A KEGG organism pathway
Organism: Leucobacter triazinivorans (Prokaryotes > Bacteria > Actinomycetota > Leucobacter)
Derived from the reference map by orthology, which does not show that the pathway is active here.

[Genes]
  EVS81_15320: D-alanine--D-alanine ligase [K01921; EC 6.3.2.4]
  alr (EVS81_03790): alanine racemase [K01775; EC 5.1.1.1]
  EVS81_14690: UDP-N-acetylmuramoyl-tripeptide--D-alanyl-D-alanine ligase [K01929; EC 6.3.2.10]
  EVS81_14695: phospho-N-acetylmuramoyl-pentapeptide-transferase [K01000; EC 2.7.8.13]
  EVS81_14710: UDP-N-acetylglucosamine--N-acetylmuramyl-(pentapeptide) pyrophosphoryl-undecaprenol N-acetylglucosamine transferase [K02563; EC 2.4.1.227]
  EVS81_04250: D-alanyl-D-alanine carboxypeptidase family protein [K07260; EC 3.4.17.14]

This pathway is Vancomycin resistance - Leucobacter triazinivorans.
KEGG pathway ltr01502
Class: Human Diseases > Drug resistance: antimicrobial
